MapMan bin: RNA biosynthesis > RNA polymerase II-dependent transcription > transcription elongation > ELONGATOR transcription elongation complex > component ELP2
Species: Brassica napus
Database: MapMan bin assignment (PLAZA 5.0)
Identifier: 15.3.5.2.2
Parent bin: RNA biosynthesis > RNA polymerase II-dependent transcription > transcription elongation > ELONGATOR transcription elongation complex

Genes assigned to this bin (2):
- A06p03820
- C06p04260
